Organism: Weeksella virosa DSM 16922, genome GCF_000189415.1 (Bacteroidota); 2 of 2 orthologous groups of one pathway present.

- AdhE, Succinate-semialdehyde dehydrogenase (COG1012; EC 1.2.1.16): WEEVI_RS00970 (WP_013597310.1, 511 aa), WEEVI_RS02300 (WP_013597562.1, 458 aa), WEEVI_RS03745 (WP_013597839.1, 542 aa), WEEVI_RS04405 (WP_013597962.1, 500 aa)
  (1) succinate semialdehyde + NADP(+) + H2O = succinate + NADPH + 2 H(+). (2) succinate semialdehyde + NAD(+) + H2O = succinate + NADH + 2 H(+)
- PutA, Proline dehydrogenase (COG0506; EC 1.5.5.2): WEEVI_RS02005 (WP_013597504.1, 391 aa)
  L-proline + a quinone = (S)-1-pyrroline-5-carboxylate + a quinol + H(+)

Pathway or system: Proline degradation.
